Organism: Thermoclostridium stercorarium sub stercorarium DSM 8532, genome GCF_000331995.1 (Clostridia); 7 of 10 orthologous groups of one pathway present.

- AcoB, Pyruvate/2-oxoglutarate/acetoin dehydrogenase complex, dehydrogenase (E1) component, beta subunit (COG0022; EC 1.2.4.1): CST_RS04060 (WP_015358555.1, 824 aa), CST_RS07430 (WP_015359243.1, 347 aa)
- AceF, Pyruvate/2-oxoglutarate dehydrogenase complex, dihydrolipoamide acyltransferase (E2) component (COG0508; EC 2.3.1.12): CST_RS04050 (WP_242823592.1, 460 aa)
- PorA, Pyruvate:ferredoxin oxidoreductase or related 2-oxoacid:ferredoxin oxidoreductase, alpha subunit (COG0674; EC 1.2.7.1): CST_RS03170 (WP_015358384.1, 1177 aa), CST_RS05870 (WP_015358927.1, 357 aa), CST_RS06855 (WP_015359128.1, 1171 aa)
- PorB, Pyruvate:ferredoxin oxidoreductase or related 2-oxoacid:ferredoxin oxidoreductase, beta subunit (COG1013; EC 1.2.7.1): CST_RS03170 (WP_015358384.1, 1177 aa), CST_RS05875 (WP_015358928.1, 248 aa), CST_RS06855 (WP_015359128.1, 1171 aa)
- PorG, Pyruvate:ferredoxin oxidoreductase or related 2-oxoacid:ferredoxin oxidoreductase, gamma subunit (COG1014; EC 1.2.7.1): CST_RS03170 (WP_015358384.1, 1177 aa), CST_RS03705 (WP_015358491.1, 196 aa), CST_RS05880 (WP_015358929.1, 177 aa), CST_RS06855 (WP_015359128.1, 1171 aa)
- AcoA, TPP-dependent pyruvate or acetoin dehydrogenase subunit alpha (COG1071; EC 1.2.4.1): CST_RS04060 (WP_015358555.1, 824 aa), CST_RS07435 (WP_015359244.1, 321 aa)
- PorD, Pyruvate:ferredoxin oxidoreductase or related 2-oxoacid:ferredoxin oxidoreductase, delta subunit (COG1144; EC 1.2.7.1): CST_RS06855 (WP_015359128.1, 1171 aa)
Not found in this genome: PflD (COG1882), AceE (COG2609), PDC1 (COG3961)

Pathway or system: Pyruvate oxidation.
